Anaplerotic Reactions in Eubacterium uniforme ATCC 35992
Subsystem of EMBL GEMs Eubacterium uniforme ATCC 35992, a genome-scale metabolic model of Eubacterium uniforme ATCC 35992. It holds 4 reactions and 3 genes.
The model file names no subsystems; reactions are grouped by the subsystem or pathway that their identifiers have in BiGG, VMH, KEGG or MetaCyc, so a group may be only a fragment of its pathway.

1. Malic enzyme (NAD) (ME1), EC 1.1.1.39
   L-Malate + Nicotinamide adenine dinucleotide -> CO2 + Nicotinamide adenine dinucleotide - reduced + Pyruvate  (cytosol)
   Genes: WP_078766470.1

2. Malic enzyme (NADP) (ME2), EC 1.1.1.40
   L-Malate + Nicotinamide adenine dinucleotide phosphate -> CO2 + Nicotinamide adenine dinucleotide phosphate - reduced + Pyruvate  (cytosol)
   Genes: WP_078766470.1

3. Inorganic diphosphatase (PPA), EC 3.6.1.1
   H2O + Diphosphate -> H+ + 2 Phosphate  (cytosol)
   Genes: WP_078765872.1

4. Phosphoenolpyruvate carboxykinase (PPCK), EC 4.1.1.49
   ATP + Oxaloacetate -> ADP + CO2 + Phosphoenolpyruvate  (cytosol)
   Genes: WP_078765446.1